Target: Nlgn1
Organism: Rattus norvegicus (translated from human by orthology)
Identifier: Q62765
Protein name: Neuroligin-1

Regulation collected from pathway and interaction resources:
1. Nrxn1 activates Nlgn1 [Baccin2019, BioGRID, CellChatDB, CellPhoneDB, HINT, HPRD, Wang; PMID 12796785, 14522992, 8576240]
2. Signalling regulators without a cited paper, each activates Nlgn1: Nrxn2 [CellChatDB, CellPhoneDB, Ramilowski2015, Wang]
3. Signalling regulators without a cited paper, each acts on Nlgn1: Nrxn3 [Ramilowski2015]
4. A0A8I6A803 induces transcription of Nlgn1 [ExTRI, SIGNOR; PMID 23697635, 28608249]
5. A6IUK8 regulates transcription of Nlgn1 [HTRIdb; PMID 21245298]
6. Foxp3 regulates transcription of Nlgn1 [HTRIdb; PMID 20554955]
7. Phosphorylation at Tyr782 by Ntrk2 [PhosphoSite]; Fgfr1 [PhosphoSite]; Ntrk3 [PhosphoSite]
8. Phosphorylation at Ser839 by Prkaca [PhosphoSite]
9. Binding partners, no direction known: Cntnap1 [CA1, Cui2007, Wang; PMID 7736595, 9325340]